Fatty acid beta-oxidation in Polynucleobacter hirudinilacicola

Class: Lipid metabolism. Proteins placed by automatic annotation (unreviewed entries).

Other members. Genes: B6A14_03190 (A0A210RYY3)
